Pathway: RNA polymerase - Paremcibacter congregatus
KEGG pathway ecog03020
Organism: Paremcibacter congregatus (Prokaryotes > Bacteria > Alphaproteobacteria > Paremcibacter)
The steps and any description are KEGG's general ones. This genome's genes are matched to them by orthology.
Class: Genetic Information Processing > Transcription

[Genes]
rpoB (FIV45_14550): DNA-directed RNA polymerase subunit beta [K03043; EC 2.7.7.6]
rpoC (FIV45_14545): DNA-directed RNA polymerase subunit beta' [K03046; EC 2.7.7.6]
FIV45_14395: DNA-directed RNA polymerase subunit alpha [K03040; EC 2.7.7.6]
FIV45_09600: DNA-directed RNA polymerase subunit omega [K03060; EC 2.7.7.6]
